Pantothenate and CoA biosynthesis - Thermus oshimai
KEGG pathway tos00770
Organism: Thermus oshimai (Prokaryotes > Bacteria > Deinococcota > Thermus)
Genes are placed on KEGG's reference pathway by orthology. The organism may not use every step.
Class: Metabolism > Metabolism of cofactors and vitamins

[Coenzyme A biosynthesis, pantothenate => CoA (module M00120, complete in this genome)]
Step 1: Pantothenate => D-4'-Phosphopantothenate. ATP + Pantothenate <=> ADP + D-4'-Phosphopantothenate (R03018, EC 2.7.1.33). Catalysed by type III pantothenate kinase: Theos_0447.
Step 2: D-4'-Phosphopantothenate => (R)-4'-Phosphopantothenoyl-L-cysteine. CTP + D-4'-Phosphopantothenate + L-Cysteine <=> CMP + Diphosphate + (R)-4'-Phosphopantothenoyl-L-cysteine (R04231, EC 6.3.2.5). Catalysed by phosphopantothenoylcysteine decarboxylase / phosphopantothenate---cysteine ligase: Theos_0641.
Step 3: (R)-4'-Phosphopantothenoyl-L-cysteine => Pantetheine 4'-phosphate. (R)-4'-Phosphopantothenoyl-L-cysteine <=> Pantetheine 4'-phosphate + CO2 (R03269, EC 4.1.1.36). Catalysed by phosphopantothenoylcysteine decarboxylase / phosphopantothenate---cysteine ligase: Theos_0641.
Step 4: Pantetheine 4'-phosphate <=> Dephospho-CoA. ATP + Pantetheine 4'-phosphate <=> Diphosphate + Dephospho-CoA (R03035, EC 2.7.7.3). Catalysed by pantetheine-phosphate adenylyltransferase: Theos_0941.
Step 5: Dephospho-CoA => CoA. ATP + Dephospho-CoA <=> ADP + CoA (R00130, EC 2.7.1.24). Catalysed by dephospho-CoA kinase: Theos_0927.

[Pantothenate biosynthesis, valine/L-aspartate => pantothenate (module M00119, partly present)]
Step 1: L-Valine <=> 3-Methyl-2-oxobutanoic acid. L-Valine + 2-Oxoglutarate <=> 3-Methyl-2-oxobutanoic acid + L-Glutamate (R01214, EC 2.6.1.42). Catalysed by branched-chain amino acid aminotransferase: Theos_0241.
Step 2: 3-Methyl-2-oxobutanoic acid => 2-Dehydropantoate. 5,10-Methylenetetrahydrofolate + 3-Methyl-2-oxobutanoic acid + H2O <=> Tetrahydrofolate + 2-Dehydropantoate (R01226, EC 2.1.2.11). Catalysed by 3-methyl-2-oxobutanoate hydroxymethyltransferase: Theos_0663.
Step 3: 2-Dehydropantoate <=> (R)-Pantoate. Reaction R02472. No gene is listed for this step.
Step 4: New starting compound: L-Aspartate => beta-Alanine. L-Aspartate <=> beta-Alanine + CO2 (R00489, EC 4.1.1.11). Catalysed by aspartate 1-decarboxylase: Theos_1356.
Step 5: (R)-Pantoate + beta-Alanine => Pantothenate. ATP + (R)-Pantoate + beta-Alanine <=> AMP + Diphosphate + Pantothenate (R02473, EC 6.3.2.1). Catalysed by pantoate--beta-alanine ligase: Theos_0262.

[Further reactions]
* 3-Aminopropanal => beta-Alanine. 3-Aminopropanal + NAD+ + H2O <=> beta-Alanine + NADH + H+ (R00904, EC 1.2.1.3). Catalysed by aldehyde dehydrogenase (NAD+): Theos_1541.
* CoA + Apo-[acyl-carrier protein] => Acyl-carrier protein + Adenosine 3',5'-bisphosphate. CoA + Apo-[acyl-carrier protein] <=> Adenosine 3',5'-bisphosphate + Acyl-carrier protein (R01625, EC 2.7.8.7). Catalysed by holo-[acyl-carrier protein] synthase: Theos_0430.
* Pyruvate => (S)-2-Acetolactate. (S)-2-Acetolactate + CO2 <=> 2 Pyruvate (R00226, EC 2.2.1.6). Catalysed by acetolactate synthase I/II/III large subunit: Theos_1231; acetolactate synthase I/III small subunit: Theos_1230.
* (S)-2-Acetolactate => (R)-2,3-Dihydroxy-3-methylbutanoate. (R)-2,3-Dihydroxy-3-methylbutanoate + NADP+ <=> (S)-2-Acetolactate + NADPH + H+ (R04439, EC 1.1.1.86). Catalysed by ketol-acid reductoisomerase: Theos_1229.
* (R)-2,3-Dihydroxy-3-methylbutanoate => 3-Methyl-2-oxobutanoic acid. (R)-2,3-Dihydroxy-3-methylbutanoate <=> 3-Methyl-2-oxobutanoic acid + H2O (R04441, EC 4.2.1.9). Catalysed by dihydroxy-acid dehydratase: Theos_1255.
* Pantetheine => Pantetheine 4'-phosphate. ATP + Pantetheine <=> ADP + Pantetheine 4'-phosphate (R02971, EC 2.7.1.33). Catalysed by type III pantothenate kinase: Theos_0447.
* N-((R)-Pantothenoyl)-L-cysteine => (R)-4'-Phosphopantothenoyl-L-cysteine. ATP + N-((R)-Pantothenoyl)-L-cysteine <=> ADP + (R)-4'-Phosphopantothenoyl-L-cysteine (R04391, EC 2.7.1.33). Catalysed by type III pantothenate kinase: Theos_0447.

[Modules complete in this genome]
* Valine/isoleucine biosynthesis, pyruvate => valine / 2-oxobutanoate => isoleucine (M00019)
* Coenzyme A biosynthesis, pantothenate => CoA (M00120)
